Regulon: Thhalv10008456m.g targets
Species: Eutrema salsugineum
Database: PlantRegMap
Method: promoter scan with the factor's binding motif, no further support

Genes with the motif in their promoter (125):
Thhalv10000114m.g, Thhalv10000280m.g, Thhalv10000306m.g, Thhalv10000555m.g, Thhalv10000636m.g, Thhalv10000972m.g, Thhalv10001410m.g, Thhalv10001478m.g, Thhalv10001491m.g, Thhalv10001803m.g, Thhalv10001819m.g, Thhalv10003095m.g, Thhalv10003719m.g, Thhalv10003809m.g, Thhalv10003902m.g, Thhalv10004012m.g, Thhalv10004056m.g, Thhalv10004662m.g, Thhalv10005350m.g, Thhalv10005434m.g, Thhalv10005710m.g, Thhalv10005877m.g, Thhalv10005926m.g, Thhalv10006061m.g, Thhalv10006214m.g,
Thhalv10006428m.g, Thhalv10006561m.g, Thhalv10007713m.g, Thhalv10007804m.g, Thhalv10007924m.g, Thhalv10008009m.g, Thhalv10008312m.g, Thhalv10008661m.g, Thhalv10008691m.g, Thhalv10009081m.g, Thhalv10009320m.g, Thhalv10010036m.g, Thhalv10010742m.g, Thhalv10010932m.g, Thhalv10010975m.g, Thhalv10010997m.g, Thhalv10011257m.g, Thhalv10011324m.g, Thhalv10011624m.g, Thhalv10011693m.g, Thhalv10011789m.g, Thhalv10012029m.g, Thhalv10012257m.g, Thhalv10012709m.g, Thhalv10012835m.g,
Thhalv10013296m.g, Thhalv10013417m.g, Thhalv10013472m.g, Thhalv10014079m.g, Thhalv10014609m.g, Thhalv10014979m.g, Thhalv10015052m.g, Thhalv10015784m.g, Thhalv10016070m.g, Thhalv10016219m.g, Thhalv10016302m.g, Thhalv10016843m.g, Thhalv10017442m.g, Thhalv10017581m.g, Thhalv10017613m.g, Thhalv10017630m.g, Thhalv10017703m.g, Thhalv10018092m.g, Thhalv10018183m.g, Thhalv10018232m.g, Thhalv10018445m.g, Thhalv10018462m.g, Thhalv10018476m.g, Thhalv10018634m.g, Thhalv10018656m.g,
Thhalv10018738m.g, Thhalv10018739m.g, Thhalv10018755m.g, Thhalv10018876m.g, Thhalv10018976m.g, Thhalv10019364m.g, Thhalv10019381m.g, Thhalv10019591m.g, Thhalv10019781m.g, Thhalv10020309m.g, Thhalv10020579m.g, Thhalv10020688m.g, Thhalv10021107m.g, Thhalv10021233m.g, Thhalv10021245m.g, Thhalv10021526m.g, Thhalv10022021m.g, Thhalv10022030m.g, Thhalv10022292m.g, Thhalv10022518m.g, Thhalv10022646m.g, Thhalv10022658m.g, Thhalv10022805m.g, Thhalv10023021m.g, Thhalv10023044m.g,
Thhalv10023292m.g, Thhalv10023356m.g, Thhalv10023733m.g, Thhalv10023740m.g, Thhalv10023854m.g, Thhalv10023858m.g, Thhalv10023881m.g, Thhalv10023883m.g, Thhalv10024113m.g, Thhalv10024121m.g, Thhalv10024374m.g, Thhalv10024544m.g, Thhalv10024546m.g, Thhalv10024583m.g, Thhalv10024710m.g, Thhalv10024832m.g, Thhalv10024914m.g, Thhalv10025054m.g, Thhalv10025387m.g, Thhalv10025766m.g, Thhalv10025933m.g, Thhalv10027074m.g, Thhalv10027364m.g, Thhalv10028861m.g, Thhalv10029369m.g
